Methylamine degradation in Brachybacterium alimentarium

Class: One-carbon metabolism. Proteins placed by automatic annotation (unreviewed entries).

Other members. Genes: CIK66_07050 (A0A2A3YKC6)
